(R)-pantothenate biosynthesis in Myroides phaeus

Class: Cofactor biosynthesis. Proteins placed by automatic annotation (unreviewed entries).

Sub-pathway: (R)-pantoate from 3-methyl-2-oxobutanoate
Step 1 of 2: 3-methyl-2-oxobutanoate hydroxymethyltransferase (EC 2.1.2.11). Genes: panB (SAMN05421818_10762, A0A1G8DK17)
  (6R)-5,10-methylene-5,6,7,8-tetrahydrofolate + 3-methyl-2-oxobutanoate + H2O = 2-dehydropantoate + (6S)-5,6,7,8-tetrahydrofolate [RHEA:11824]
Step 2 of 2: 2-dehydropantoate 2-reductase (EC 1.1.1.169). Genes: SAMN05421818_13229 (A0A1G8GU54)
  (R)-pantoate + NADP(+) = 2-dehydropantoate + NADPH + H(+) [RHEA:16233]

Sub-pathway: beta-alanine from L-aspartate
Step 1 of 1: aspartate 1-decarboxylase (EC 4.1.1.11). Genes: panD (SAMN05421818_10115, A0A1G8AY86)
  L-aspartate + H(+) = beta-alanine + CO2 [RHEA:19497]

Sub-pathway: (R)-pantothenate from (R)-pantoate and beta-alanine
Step 1 of 1: pantoate--beta-alanine ligase (AMP-forming) (EC 6.3.2.1). Genes: panC (SAMN05421818_10114, A0A1G8AXZ1)
  (R)-pantoate + beta-alanine + ATP = (R)-pantothenate + AMP + diphosphate + H(+) [RHEA:10912]
